Organism: Oryza alta
Source: MapMan bin assignment (PLAZA 5.0)

Genes assigned to this bin (1):
- GWHGAZTO053473

MapMan bin: Enzyme classification > EC_1 oxidoreductases > EC_1.6 oxidoreductase acting on NADH or NADPH
Identifier: 50.1.6
Parent bin: Enzyme classification > EC_1 oxidoreductases
